Biotin biosynthesis in Bowdeniella nasicola

Class: Cofactor biosynthesis. Proteins placed by automatic annotation (unreviewed entries).

Sub-pathway: biotin from 7,8-diaminononanoate
Step 2 of 2: biotin synthase (EC 2.8.1.6). Genes: BSZ39_08410 (A0A1Q5Q192)
  (4R,5S)-dethiobiotin + (sulfur carrier)-SH + 2 reduced [2Fe-2S]-[ferredoxin] + 2 S-adenosyl-L-methionine = (sulfur carrier)-H + biotin + 2 5'-deoxyadenosine + 2 L-methionine + 2 oxidized [2Fe-2S]-[ferredoxin] [RHEA:22060]

Not placed at a step:
Other members. Genes: BSZ39_08400 (A0A1Q5Q183)
